Organism: Marinomonas pollencensis. Proteins placed by automatic annotation (unreviewed entries).

Sub-pathway: glutaryl-CoA from L-lysine
Step 6 of 6: dihydrolipoyllysine-residue succinyltransferase (EC 2.3.1.61). Genes: DFP81_10427 (A0A3E0DRS5)
  N(6)-[(R)-dihydrolipoyl]-L-lysyl-[protein] + succinyl-CoA = N(6)-[(R)-S(8)-succinyldihydrolipoyl]-L-lysyl-[protein] + CoA [RHEA:15213]

Pathway: L-lysine degradation via saccharopine pathway (amino-acid degradation) in Marinomonas pollencensis.
